Cell wall biosynthesis in Escherichia coli ERR2221221
Subsystem of AGORA2 Escherichia coli ERR2221221, a genome-scale metabolic model of Escherichia coli ERR2221221, version 2.01. It holds 35 reactions and 21 genes.

reaction | equation | compartment | EC | gene rule | PMID
ETHAAL: Ethanolamine ammonia-lyase | Ethanolamine -> Acetaldehyde + Ammonium | cytosol | 4.3.1.7 | ERR2221221.contigs.RAST.CDS.4813 or ERR2221221.contigs.RAST.CDS.4812 | -
G1PACT: glucosamine-1-phosphate N-acetyltransferase | Acetyl-CoA + D-Glucosamine 1-phosphate -> N-Acetyl-D-glucosamine 1-phosphate + Coenzyme A + proton | cytosol | 2.3.1.157 | ERR2221221.contigs.RAST.CDS.770 and ERR2221221.contigs.RAST.CDS.770 | -
GLNSP1: glutamine synthetase (uaaAgld) | ATP + Ammonium + Undecaprenyl-diphospho-N-acetylmuramoyl-(N-acetylglucosamine)-L-alanyl-D-glutamyl-L-lysyl-D-alanyl-D-alanine -> ADP + proton + hydrogenphosphate + Undecaprenyl-diphospho-N-acetylmuramoyl-(N-acetylglucosamine)-L-alanyl-D-glutaminyl-L-lysyl-D-alanyl-D-alanine | cytosol | 6.3.1.2 | ERR2221221.contigs.RAST.CDS.673 | -
HBCD: 3-hydroxybutyryl-CoA dehydrogenase | 3-hydroxyadipyl-CoA + Nicotinamide adenine dinucleotide -> 2 proton + Nicotinamide adenine dinucleotide - reduced + 3-Oxoadipyl-CoA | cytosol | 1.1.1.157 | - | -
HDG3PACT: Hexadecanoyl(palmitoyl)-glycerol-3-phosphate O-acyltransferase | Glycerol 3-phosphate + fa6coa,Iso-C16:0 CoA Isohexadecanoyl-CoA <-> 1-hexadecanoyl-sn-glycerol 3-phosphate + Coenzyme A | cytosol | - | ERR2221221.contigs.RAST.CDS.2479 or (ERR2221221.contigs.RAST.CDS.4229 and ERR2221221.contigs.RAST.CDS.3341) | -
PGAMT: phosphoglucosamine mutase | D-Glucosamine 1-phosphate <-> D-Glucosamine 6-phosphate | cytosol | 5.4.2.10 | ERR2221221.contigs.RAST.CDS.3225 | -
SGAT: Stearoyl-glycerol-3-phosphate O-acyltransferase | Glycerol 3-phosphate + Stearoyl-CoA (n-C18:0CoA) -> 1-octadecanoyl-sn-glycerol 3-phosphate + Coenzyme A | cytosol | - | ERR2221221.contigs.RAST.CDS.2479 or (ERR2221221.contigs.RAST.CDS.3341 and ERR2221221.contigs.RAST.CDS.4229) | -
TDG3PACT: Tetradecanoyl-CoA(myristoyl)-glycerol-3-phosphate O-acyltransferase | Glycerol 3-phosphate + Tetradecanoyl-CoA (n-C14:0CoA) <-> 1-tetradecanoyl-sn-glycerol 3-phosphate + Coenzyme A | cytosol | - | ERR2221221.contigs.RAST.CDS.2479 or (ERR2221221.contigs.RAST.CDS.3341 and ERR2221221.contigs.RAST.CDS.4229) | -
TDPAGTA: dTDP-4-amino-4,6-dideoxy-D-glucose transaminase | dTDP-4-dehydro-6-deoxy-alpha-D-glucose(2-) + L-glutamate -> 2-Oxoglutarate + dTDP-4-amino-4,6-dideoxy-D-galactose | cytosol | 2.6.1.59 | ERR2221221.contigs.RAST.CDS.1169 | -
TDPADGAT: dTDP-4-amino-4,6-dideoxy-D-glucose acetyltransferase | Acetyl-CoA + dTDP-4-amino-4,6-dideoxy-D-galactose -> Coenzyme A + dTDP-4-acetamido-4,6-dideoxy-D-galactose + proton | cytosol | 2.3.1.210 | ERR2221221.contigs.RAST.CDS.1170 | -
TDPDRE: DTDP-4-Dehydrorhamnose 3, 5-Epimerase | dTDP-4-dehydro-6-deoxy-alpha-D-glucose(2-) -> dTDP-4-dehydro-6-deoxy-L-mannose(2-) | cytosol | 5.1.3.13 | - | -
TECA5S140: myristoyl-lipoteichoic acid synthesis (n=24), linked, N-acetylglucosamine substituted | Myristoyllipoteichoic acid (n=24), linked, unsubstituted + 24 UDP-N-acetyl-alpha-D-glucosamine(2-) <-> 24 proton + Myristoyllipoteichoic acid (n=24), linked, N-acetyl-D-glucosamine + 24 UDP | cytosol | 2.7.8.- | ERR2221221.contigs.RAST.CDS.1176 | -
TECA5S160: palmitoyl-lipoteichoic acid synthesis (n=24), linked, N-acetylglucosamine substituted | Palmitoyllipoteichoic acid (n=24), linked, unsubstituted + 24 UDP-N-acetyl-alpha-D-glucosamine(2-) <-> 24 proton + Palmitoyllipoteichoic acid (n=24), linked, N-acetyl-D-glucosamine + 24 UDP | cytosol | 2.7.8.- | ERR2221221.contigs.RAST.CDS.1176 | -
TECA5S180: stearoyl-lipoteichoic acid synthesis (n=24), linked, N-acetylglucosamine substituted | Stearoyllipoteichoic acid (n=24), linked, unsubstituted + 24 UDP-N-acetyl-alpha-D-glucosamine(2-) <-> 24 proton + Stearoyllipoteichoic acid (n=24), linked, N-acetyl-D-glucosamine + 24 UDP | cytosol | 2.7.8.- | ERR2221221.contigs.RAST.CDS.1176 | -
TECA5SAI15: anteisopentadecanoyl-lipoteichoic acid synthesis (n=24), linked, N-acetylglucosamine substituted | Anteisopentadecanoyllipoteichoic acid (n=24), linked, unsubstituted + 24 UDP-N-acetyl-alpha-D-glucosamine(2-) <-> Anteisopentadecanoyllipoteichoic acid (n=24), linked, N-acetyl-D-glucosamine + 24 proton + 24 UDP | cytosol | 2.7.8.- | ERR2221221.contigs.RAST.CDS.1176 | -
TECA5SAI17: anteisoheptadecanoyl-lipoteichoic acid synthesis (n=24), linked, N-acetylglucosamine substituted | Anteisoheptadecanoyllipoteichoic acid (n=24), linked, unsubstituted + 24 UDP-N-acetyl-alpha-D-glucosamine(2-) <-> Anteisoheptadecanoyllipoteichoic acid (n=24), linked, N-acetyl-D-glucosamine + 24 proton + 24 UDP | cytosol | 2.7.8.- | ERR2221221.contigs.RAST.CDS.1176 | -
TECA5SI14: isotetradecanoyl-lipoteichoic acid synthesis (n=24), linked, N-acetylglucosamine substituted | Isotetradecanoyllipoteichoic acid (n=24), linked, unsubstituted + 24 UDP-N-acetyl-alpha-D-glucosamine(2-) <-> 24 proton + Isotetradecanoyllipoteichoic acid (n=24), linked, N-acetyl-D-glucosamine + 24 UDP | cytosol | 2.7.8.- | ERR2221221.contigs.RAST.CDS.1176 | -
TECA5SI15: isopentadecanoyl-lipoteichoic acid synthesis (n=24), linked, N-acetylglucosamine substituted | Isopentadecanoyllipoteichoic acid (n=24), linked, unsubstituted + 24 UDP-N-acetyl-alpha-D-glucosamine(2-) <-> 24 proton + Isopentadecanoyllipoteichoic acid (n=24), linked, N-acetyl-D-glucosamine + 24 UDP | cytosol | 2.7.8.- | ERR2221221.contigs.RAST.CDS.1176 | -
TECA5SI16: isohexadecanoyl-lipoteichoic acid synthesis (n=24), linked, N-acetylglucosamine substituted | Isohexadecanoyllipoteichoic acid (n=24), linked, unsubstituted + 24 UDP-N-acetyl-alpha-D-glucosamine(2-) <-> 24 proton + Isohexadecanoyllipoteichoic acid (n=24), linked, N-acetyl-D-glucosamine + 24 UDP | cytosol | 2.7.8.- | ERR2221221.contigs.RAST.CDS.1176 | -
TECA5SI17: isoheptadecanoyl-lipoteichoic acid synthesis (n=24), linked, N-acetylglucosamine substituted | Isoheptadecanoyllipoteichoic acid (n=24), linked, unsubstituted + 24 UDP-N-acetyl-alpha-D-glucosamine(2-) <-> 24 proton + Isoheptadecanoyllipoteichoic acid (n=24), linked, N-acetyl-D-glucosamine + 24 UDP | cytosol | 2.7.8.- | ERR2221221.contigs.RAST.CDS.1176 | -
UAPGR: UDP-N-acetylenolpyruvoylglucosamine reductase | proton + Nicotinamide adenine dinucleotide phosphate - reduced + UDP-N-acetyl-3-O-(1-carboxyvinyl)-D-glucosamine -> Nicotinamide adenine dinucleotide phosphate + UDP-N-acetylmuramate | cytosol | 1.1.1.158 | ERR2221221.contigs.RAST.CDS.105 | -
UAMAS: UDP-N-acetylmuramoyl-L-alanine synthetase | L-alanine + ATP + UDP-N-acetylmuramate -> ADP + proton + hydrogenphosphate + UDP-N-acetylmuramoyl-L-alanine | cytosol | 6.3.2.8 | ERR2221221.contigs.RAST.CDS.2074 | -
UAMAGS: UDP-N-acetylmuramoyl-L-alanyl-D-glutamate synthetase | ATP + D-Glutamate + UDP-N-acetylmuramoyl-L-alanine -> ADP + proton + hydrogenphosphate + UDP-N-acetylmuramoyl-L-alanyl-D-glutamate | cytosol | 6.3.2.9 | ERR2221221.contigs.RAST.CDS.2077 | -
UAAGDS: UDP-N-acetylmuramoyl-L-alanyl-D-glutamyl-meso-2,6-diaminopimelate synthetase | meso-2,6-Diaminoheptanedioate + ATP + UDP-N-acetylmuramoyl-L-alanyl-D-glutamate -> ADP + proton + hydrogenphosphate + UDP-N-acetylmuramoyl-L-alanyl-D-gamma-glutamyl-meso-2,6-diaminopimelate | cytosol | 6.3.2.13 | ERR2221221.contigs.RAST.CDS.2080 | -
UGMDDS: UDP-N-acetylmuramoyl-L-alanyl-D-glutamyl-meso-2,6-diaminopimeloyl-D-alanyl-D-alanine synthetase | D-Alanyl-D-alanine + ATP + UDP-N-acetylmuramoyl-L-alanyl-D-gamma-glutamyl-meso-2,6-diaminopimelate -> ADP + proton + hydrogenphosphate + UDP-N-acetylmuramoyl-L-alanyl-D-glutamyl-meso-2,6-diaminopimeloyl-D-alanyl-D-alanine | cytosol | 6.3.2.15 | - | -
PAPPT3: phospho-N-acetylmuramoyl-pentapeptide-transferase (meso-2,6-diaminopimelate) | Undecaprenyl phosphate + UDP-N-acetylmuramoyl-L-alanyl-D-glutamyl-meso-2,6-diaminopimeloyl-D-alanyl-D-alanine -> Undecaprenyl-diphospho-N-acetylmuramoyl-L-alanyl-D-glutamyl-meso-2,6-diaminopimeloyl-D-alanyl-D-alanine + UMP | cytosol | 2.7.8.13 | ERR2221221.contigs.RAST.CDS.2078 | -
UAGPT3: UDP-N-acetylglucosamine-N-acetylmuramyl-(pentapeptide)pyrophosphoryl-undecaprenol N-acetylglucosamine transferase | UDP-N-acetyl-alpha-D-glucosamine(2-) + Undecaprenyl-diphospho-N-acetylmuramoyl-L-alanyl-D-glutamyl-meso-2,6-diaminopimeloyl-D-alanyl-D-alanine -> proton + Undecaprenyl-diphospho-N-acetylmuramoyl-(N-acetylglucosamine)-L-ala-D-glu-meso-2,6-diaminopimeloyl-D-ala-D-ala + UDP | cytosol | 2.4.1.227 | ERR2221221.contigs.RAST.CDS.2075 | -
GLNSP3: glutamine synthetase (uaagmda) | ATP + Ammonium + Undecaprenyl-diphospho-N-acetylmuramoyl-(N-acetylglucosamine)-L-ala-D-glu-meso-2,6-diaminopimeloyl-D-ala-D-ala -> ADP + proton + hydrogenphosphate + Undecaprenyl-diphospho-N-acetylmuramoyl-(N-acetylglucosamine)-L-alanyl-D-glutaminyl-meso-2,6-diaminopimeloyl-D-alanyl-D-alanine | cytosol | 6.3.1.2 | ERR2221221.contigs.RAST.CDS.673 | -
PEPGLY: Peptidoglycan subunit synthesis | Peptidoglycan polymer (n-1 subunits) + proton + Undecaprenyl-diphospho-N-acetylmuramoyl-(N-acetylglucosamine)-L-ala-D-glu-meso-2,6-diaminopimeloyl-D-ala-D-ala -> Peptidoglycan polymer (n subunits) + Carbon dioxide + Undecaprenyl diphosphate | cytosol | - | ERR2221221.contigs.RAST.CDS.2016 or ERR2221221.contigs.RAST.CDS.1907 | -
UDCPDP: undecaprenyl-diphosphatase | Water + Undecaprenyl diphosphate -> proton + hydrogenphosphate + Undecaprenyl phosphate | cytosol | 3.6.1.27 | ERR2221221.contigs.RAST.CDS.3343 | -
ACGAMT: UDP-N-acetylglucosamine:undecaprenylphosphate N-acetylglucosamine -1-phosphate transferase | UDP-N-acetyl-alpha-D-glucosamine(2-) + Undecaprenyl phosphate -> UMP + Undecaprenyl diphospho N-acetyl-glucosamine | cytosol | 2.7.8.33 | ERR2221221.contigs.RAST.CDS.1176 | -
PAPPT2: phospho-N-acetylmuramoyl-pentapeptide-transferase (gamma-glutamate) | UDP-N-acetylmuramoyl-L-alanyl-gamma-D-glutamyl-L-lysyl-D-alanyl-D-alanine + Undecaprenyl phosphate -> Undecaprenyl-diphospho-N-acetylmuramoyl-L-alanyl-gamma-D-glutamyl-L-lysyl-D-alanyl-D-alanine + UMP | cytosol | 2.7.8.13 | ERR2221221.contigs.RAST.CDS.2078 | -
UAGPT2: UDP-N-acetylglucosamine-N-acetylmuramyl-(pentapeptide)pyrophosphoryl-undecaprenol N-acetylglucosamine transferase | Undecaprenyl-diphospho-N-acetylmuramoyl-L-alanyl-gamma-D-glutamyl-L-lysyl-D-alanyl-D-alanine + UDP-N-acetyl-alpha-D-glucosamine(2-) -> proton + Undecaprenyl-diphospho-N-acetylmuramoyl-(N-acetylglucosamine)-L-alanyl-gamma-D-glutamyl-L-lysyl-D-alanyl-D-alanine + UDP | cytosol | 2.4.1.227 | ERR2221221.contigs.RAST.CDS.2075 | -
GLNSP2: glutamine synthetase (uaaGgla) | ATP + Ammonium + Undecaprenyl-diphospho-N-acetylmuramoyl-(N-acetylglucosamine)-L-alanyl-gamma-D-glutamyl-L-lysyl-D-alanyl-D-alanine -> ADP + proton + hydrogenphosphate + Undecaprenyl-diphospho-N-acetylmuramoyl-(N-acetylglucosamine)-L-alanyl-D-isoglutaminyl-L-lysyl-D-alanyl-D-alanine | cytosol | 6.3.1.2 | ERR2221221.contigs.RAST.CDS.673 | -
UDCPDPS: Undecaprenyl diphosphate synthase | Farnesyl diphosphate + 8 Isopentenyl diphosphate -> 8 Diphosphate + Undecaprenyl diphosphate | cytosol | 2.5.1.31 | ERR2221221.contigs.RAST.CDS.1990 | -